Streptococcus dysgalactiae subsp. equisimilis NCTC8546

Carbohydrate-active enzymes of this genome, by CAZy family (locus or protein name [GenBank protein]).
Taxonomy ID: 119602
Lineage: cellular organisms; Bacteria; Bacillati; Bacillota; Bacilli; Lactobacillales; Streptococcaceae; Streptococcus; Streptococcus dysgalactiae group; Streptococcus dysgalactiae
Glycoside Hydrolases (GH) in 41 proteins; GlycosylTransferases (GT) in 17 proteins; Polysaccharide Lyases (PL) in 2 proteins; Carbohydrate Esterases (CE) in 2 proteins; Carbohydrate-Binding Modules (CBM) in 9 proteins

GH1 (8): NCTC8546_01399 (Bgla_2) [VTS33407.1]; NCTC8546_01461 (ArB) [VTS34544.1]; NCTC8546_00932 (LacG) [VTS25386.1]; NCTC8546_01737 (GmuD) [VTS39438.1]; NCTC8546_01466 (BglH) [VTS34635.1]; NCTC8546_00626 (Bgla_1) [VTS20213.1]; NCTC8546_01480 (CelA) [VTS34892.1]; NCTC8546_01486 (Bgla_3) [VTS34994.1]
GH2 (2): NCTC8546_01727 (LacZ) [VTS39268.1]; NCTC8546_01440 (UidA) [VTS34156.1]
GH3 (1): NCTC8546_01433 (Nag3) [VTS34030.1]
GH13 (7): NCTC8546_00574 (AmyS) [VTS19394.1]; NCTC8546_00337 (Amye_1) (fragment) [VTS16365.1]; NCTC8546_01961 (TvaI) [VTS43092.1]; NCTC8546_00244 (DexB) [VTS15562.1]; NCTC8546_02168 (DexS) [VTS46304.1]; NCTC8546_00339 (Amye_3) [VTS16383.1]; NCTC8546_00338 (Amye_2) (fragment) [VTS16374.1]
GH23 (1): NCTC8546_00995 [VTS26535.1]
GH25 (1): NCTC8546_00659 [VTS20692.1]
GH32 (1): NCTC8546_01934 (ScrB) [VTS42642.1]
GH35 (1): NCTC8546_00735 (BgA) [VTS21970.1]
GH38 (1): NCTC8546_01741 (MngB) [VTS39506.1]
GH73 (3): NCTC8546_00872 (AlyS) [VTS24344.1]; NCTC8546_01894 (LytG) [VTS41950.1]; NCTC8546_00871 (Mur1-1) [VTS24325.1]
GH77 (1): NCTC8546_01371 (MalQ) [VTS32914.1]
GH84 (1): NCTC8546_01738 (HyL) [VTS39454.1]
GH88 (1): NCTC8546_00695 (UgL) [VTS21259.1]
GH92 (1): NCTC8546_01735 [VTS39399.1]
GH125 (1): NCTC8546_01740 [VTS39488.1]
GH170 (2): NCTC8546_01469 [VTS34695.1]; NCTC8546_01398 (fragment) [VTS33389.1]
GHnc (4): NCTC8546_01017 [VTS26922.1]; NCTC8546_02240 (IsaA) [VTS47463.1]; NCTC8546_01927 (Isp2) [VTS42525.1]; NCTC8546_01175 [VTS29562.1]
GT2 (5): NCTC8546_00567 (YfdH) [VTS19279.1]; NCTC8546_00813 (ArnC) [VTS23326.1]; NCTC8546_00673 (IcaA) [VTS20924.1]; NCTC8546_00808 (RgpbC) [VTS23238.1]; NCTC8546_00811 [VTS23290.1]
GT4 (4): NCTC8546_00816 (Mgta_2) [VTS23382.1]; NCTC8546_00576 (Mgta_1) [VTS19425.1]; NCTC8546_00807 (RgpaC) [VTS23220.1]; NCTC8546_00575 [VTS19410.1]
GT5 (1): NCTC8546_00777 (GlgA) [VTS22703.1]
GT28 (1): NCTC8546_01652 (MurG) [VTS37962.1]
GT35 (1): NCTC8546_01370 (GlgP) [VTS32903.1]
GT51 (3): NCTC8546_01796 (Pbp1A) [VTS40259.1]; NCTC8546_02137 (Pbp2) [VTS45849.1]; NCTC8546_00144 (PbpD) [VTS14756.1]
GT119 (2): NCTC8546_00666 (Ftsw_2) [VTS20803.1]; NCTC8546_00753 (Ftsw_3) [VTS22286.1]
PL12 (1): NCTC8546_00691 [VTS21192.1]
CE4 (1): NCTC8546_01492 (XynD) [VTS35111.1]
CE9 (1): NCTC8546_01832 (NagA) [VTS40893.1]
CBM34+GH13 (1): NCTC8546_01381 (AmyB) [VTS33099.1]
CBM41+CBM41+CBM48+GH13 (1): NCTC8546_00245 (Pula_1) [VTS15572.1]
CBM41+CBM48+GH13 (1): NCTC8546_00773 (Pula_2) [VTS22632.1]
CBM48+GH13 (1): NCTC8546_00774 (GlgB) [VTS22651.1]
CBM50 (2): NCTC8546_01530 [VTS35779.1]; NCTC8546_00523 [VTS18592.1]
CBM70+PL8 (1): NCTC8546_00701 (HylB) [VTS21365.1]